Organism: Hazenella coriacea. Proteins placed by automatic annotation (unreviewed entries).

Sub-pathway: glycine from L-threonine
Step 1 of 2: L-threonine 3-dehydrogenase (EC 1.1.1.103). Genes: tdh (EDD58_1164, A0A4R3L058)
  L-threonine + NAD(+) = (2S)-2-amino-3-oxobutanoate + NADH + H(+) [RHEA:13161]

Pathway: L-threonine degradation via oxydo-reductase pathway (amino-acid degradation) in Hazenella coriacea.
